N-acetylneuraminate metabolism in Spizaetus tyrannus

Class: Amino-sugar metabolism. Proteins placed by automatic annotation (unreviewed entries).

Member: N-acylneuraminate cytidylyltransferase (EC 2.7.7.43). Genes: Cmas (SPITYR_R07035, A0A7L0BMB6)
  an N-acylneuraminate + CTP = a CMP-N-acyl-beta-neuraminate + diphosphate [RHEA:11344]
